Pathway: ABC transporters - Chitinophaga sp. MD30
KEGG pathway chim02010
Organism: Chitinophaga sp. MD30 (Prokaryotes > Bacteria > Bacteroidota > Chitinophaga)
Genes are placed on KEGG's reference pathway by orthology. The organism may not use every step.
Class: Environmental Information Processing > Membrane transport

[Interactions and regulation (reference wiring, genes placed by orthology)]
Molybdate is linked to CK934_01985 [modF] (relation type not given).
Lipoprotein is linked to the complex of CK934_28500 [lolD] + CK934_02915 [lolC_E_F]/CK934_10530 [lolC_E_F] (relation type not given).
Heme is linked to CK934_09370 [ccmC] (relation type not given).
Betaine/Choline/L-Proline is linked to the complex of CK934_23075 [proV] + CK934_23070 [proW] + CK934_23065 [proX] (relation type not given).
Betaine/Choline/L-Proline is linked to the complex of CK934_16070 [opuA] + CK934_16065 [opuC] (relation type not given).
L-Valine/L-Leucine/L-Isoleucine is linked to CK934_04940 [livK] (relation type not given).
Phospholipid is linked to the complex of CK934_07470 [mlaF]/CK934_07865 [mlaF]/CK934_17840 [mlaF] + CK934_07465 [mlaE]/CK934_17845 [mlaE] + CK934_17835 [mlaD]/CK934_24810 [mlaD] (relation type not given).

[Genes]
CK934_01985: ABC transporter [K05776]
CK934_23065: glycine/betaine ABC transporter [K02002]
CK934_23070: glycine/betaine ABC transporter [K02001]
CK934_23075: ABC transporter ATP-binding protein [K02000; EC 7.6.2.9]
CK934_16065: ABC transporter permease [K05845]
CK934_16070: glycine/betaine ABC transporter ATP-binding protein [K05847; EC 7.6.2.9]
CK934_17835: ABC transporter permease [K02067]
CK934_24810: hypothetical protein [K02067]
CK934_07465: ABC transporter permease [K02066]
CK934_17845: ABC transporter permease [K02066]
CK934_07470: ABC transporter ATP-binding protein [K02065]
CK934_07865: ABC transporter ATP-binding protein [K02065]
CK934_17840: ABC transporter ATP-binding protein [K02065]
CK934_04940: hypothetical protein [K01999]
CK934_01590: hypothetical protein [K20461]
CK934_01585: multidrug ABC transporter ATP-binding protein [K20459]
CK934_02915: hypothetical protein [K09808]
CK934_10530: hypothetical protein [K09808]
CK934_28500: lipoprotein-releasing system ATP-binding protein LolD [K09810; EC 7.6.2.-]
CK934_09370: ABC transporter permease [K02195]
CK934_09365: cytochrome
